Organism: Methylotenera mobilis JLW8. Proteins placed by automatic annotation (unreviewed entries).

Sub-pathway: 3-deoxy-D-manno-octulosonate from D-ribulose 5-phosphate
Step 2 of 3: 3-deoxy-8-phosphooctulonate synthase (EC 2.5.1.55). Genes: kdsA (Mmol_1551, C6WX06)
  D-arabinose 5-phosphate + phosphoenolpyruvate + H2O = 3-deoxy-alpha-D-manno-2-octulosonate-8-phosphate + phosphate [RHEA:14053]

Pathway: 3-deoxy-D-manno-octulosonate biosynthesis (carbohydrate biosynthesis) in Methylotenera mobilis JLW8.
